L-arginine biosynthesis in Novipirellula aureliae

Class: Amino-acid biosynthesis. Proteins placed by automatic annotation (unreviewed entries).

Sub-pathway: N(2)-acetyl-L-ornithine from L-glutamate
Step 1 of 4: amino-acid N-acetyltransferase (EC 2.3.1.1); glutamate N-acetyltransferase (EC 2.3.1.35). Genes: argJ (Q31b_26660, A0A5C6DZM3)
  L-glutamate + acetyl-CoA = N-acetyl-L-glutamate + CoA + H(+) [RHEA:24292]
  N(2)-acetyl-L-ornithine + L-glutamate = N-acetyl-L-glutamate + L-ornithine [RHEA:15349]
Step 2 of 4: acetylglutamate kinase (EC 2.7.2.8). Genes: argB (Q31b_08660, A0A5C6EAE6)
  N-acetyl-L-glutamate + ATP = N-acetyl-L-glutamyl 5-phosphate + ADP [RHEA:14629]
Step 3 of 4: N-acetyl-gamma-glutamyl-phosphate reductase (EC 1.2.1.38). Genes: argC (Q31b_21430, A0A5C6E6L8)
  N-acetyl-L-glutamate 5-semialdehyde + phosphate + NADP(+) = N-acetyl-L-glutamyl 5-phosphate + NADPH + H(+) [RHEA:21588]

Sub-pathway: carbamoyl phosphate from bicarbonate
Step 1 of 1: carbamoyl-phosphate synthase (glutamine-hydrolyzing) (EC 6.3.5.5). Genes: carA (Q31b_52400, A0A5C6DHX4)
  hydrogencarbonate + L-glutamine + 2 ATP + H2O = carbamoyl phosphate + L-glutamate + 2 ADP + phosphate + 2 H(+) [RHEA:18633]
  L-glutamine + H2O = L-glutamate + NH4(+) [RHEA:15889]
Step 1 of 1: carbamoyl-phosphate synthase (glutamine-hydrolyzing) (EC 6.3.5.5); carbamoyl-phosphate synthase (ammonia) (EC 6.3.4.16). Genes: carB_1 (Q31b_30770, A0A5C6DW56)
  hydrogencarbonate + L-glutamine + 2 ATP + H2O = carbamoyl phosphate + L-glutamate + 2 ADP + phosphate + 2 H(+) [RHEA:18633]
  hydrogencarbonate + NH4(+) + 2 ATP = carbamoyl phosphate + 2 ADP + phosphate + 2 H(+) [RHEA:18029]

Sub-pathway: L-arginine from L-ornithine and carbamoyl phosphate
Step 2 of 3: argininosuccinate synthase (EC 6.3.4.5). Genes: argG (Q31b_14260, A0A5C6E5R4)
  L-citrulline + L-aspartate + ATP = 2-(N(omega)-L-arginino)succinate + AMP + diphosphate + H(+) [RHEA:10932]
Step 3 of 3: argininosuccinate lyase (EC 4.3.2.1). Genes: argH (Q31b_05780, A0A5C6ECX3)
  2-(N(omega)-L-arginino)succinate = fumarate + L-arginine [RHEA:24020]
